A KEGG organism pathway
Organism: Martelella mediterranea (Prokaryotes > Bacteria > Alphaproteobacteria > Martelella)
Derived from the reference map by orthology, which does not show that the pathway is active here.

[Reaction sequence 1]
Step 1: Acetyl-CoA <=> Acetyl phosphate. Acetyl-CoA + Orthophosphate <=> CoA + Acetyl phosphate (R00230, EC 2.3.1.8). Catalysed by phosphate acetyltransferase: eutD (Mame_02383).
Step 2: Acetyl phosphate <=> Acetate. ATP + Acetate <=> ADP + Acetyl phosphate (R00315, EC 2.7.2.1). Catalysed by acetate kinase: ackA (Mame_02543).

[Further reactions]
  L-Cysteate => Taurine. L-Cysteate <=> Taurine + CO2 (R01682, EC 4.1.1.15). Catalysed by glutamate decarboxylase: gadB (Mame_02049).
  Sulfoacetaldehyde => Acetyl phosphate + Sulfite. Sulfoacetaldehyde + Orthophosphate <=> Acetyl phosphate + Sulfite (R05651, EC 2.3.3.15). Catalysed by sulfoacetaldehyde acetyltransferase: xsc_1 (Mame_02382), xsc_2 (Mame_03597).
  L-Glutamate => 2-Oxoglutarate. L-Glutamate + NAD+ + H2O <=> 2-Oxoglutarate + Ammonia + NADH + H+ (R00243, EC 1.4.1.2). Catalysed by glutamate dehydrogenase: gdhB (Mame_02286).
  Taurine => Sulfoacetaldehyde. Taurine + H2O + 2 Ferricytochrome c <=> Sulfoacetaldehyde + Ammonia + 2 Ferrocytochrome c + 2 H+ (R01685, EC 1.4.2.-). Catalysed by taurine dehydrogenase small subunit: Mame_03599; taurine dehydrogenase large subunit: puuB_3 (Mame_03598).
  Taurine => 5-L-Glutamyl-taurine. (5-L-Glutamyl)-peptide + Taurine <=> Peptide + 5-L-Glutamyl-taurine (R01687, EC 2.3.2.2). Catalysed by gamma-glutamyltranspeptidase / glutathione hydrolase: ywrD_2 (Mame_03155), ggt (Mame_03606), ywrD_3 (Mame_04397).
  L-Alanine <=> Pyruvate. L-Alanine + NAD+ + H2O <=> Pyruvate + Ammonia + NADH + H+ (R00396, EC 1.4.1.1). Catalysed by alanine dehydrogenase: ald_4 (Mame_03353).
  3-Sulfino-L-alanine => Hypotaurine. 3-Sulfino-L-alanine <=> Hypotaurine + CO2 (R02466, EC 4.1.1.15). Catalysed by glutamate decarboxylase: gadB.

[Compounds on the reference map, across all species]
Pyruvate; Acetyl-CoA; L-Glutamate; 2-Oxoglutarate; Acetate; L-Alanine; Acetaldehyde; Sulfite; L-Cysteine; Acetyl phosphate; Taurine; L-Cysteate; Hypotaurine; Sulfoacetaldehyde; 3-Sulfino-L-alanine; Cysteamine; Taurocyamine; N-Phosphotaurocyamine; Taurocholate; 2-Hydroxyethanesulfonate; 5-L-Glutamyl-taurine; Aminoacetaldehyde; Sulfoacetate; Sulfoacetyl-CoA

Name of this pathway: Taurine and hypotaurine metabolism - Martelella mediterranea
KEGG pathway mmed00430
Class: Metabolism > Metabolism of other amino acids

[Modules complete in this genome]
  Phosphate acetyltransferase-acetate kinase pathway, acetyl-CoA => acetate (M00579)

[Related pathways]
  Cysteine and methionine metabolism; Cyanoamino acid metabolism; Glutathione metabolism; Pyruvate metabolism; Sulfur metabolism
